Tdrd1
Organism: Mus musculus (translated from human by orthology)
Identifier: Q99MV1
Protein name: Tudor domain-containing protein 1

Regulation collected from pathway and interaction resources:
- Signalling regulators without a cited paper, each activates Tdrd1: Stk24 [Wang]
- Erg (Transcriptional regulator ERG) activates (majority of sources) or inhibits Tdrd1 [ExTRI, NTNU.Curated, SIGNOR, TRRUST, DoRothEA confidence D; PMID 22904677, 23319146, 23555854]
- Ar (Androgen receptor) regulates transcription of Tdrd1 [HTRIdb; PMID 20610535]
- Binding partners, no direction known: Fyn [DOMINO, SPIKE; PMID 17474147]; Plcg1 [DOMINO, InnateDB, SPIKE; PMID 17474147]